Organism: Musa acuminata
Source: MapMan bin assignment (PLAZA 5.0)

Genes assigned to this bin (7):
Ma11_g10360 Ma02_g10090 Ma03_g23540 Ma11_g13400 Ma08_g33090 Ma08_g07860 Ma01_g10250

MapMan bin: Protein biosynthesis > ribosome biogenesis > small ribosomal subunit (SSU) > SSU proteome > component RPS10
Identifier: 17.1.3.1.11
Parent bin: Protein biosynthesis > ribosome biogenesis > small ribosomal subunit (SSU) > SSU proteome
